GMP biosynthesis in Aestuariibaculum sediminum

Class: Purine metabolism. Proteins placed by automatic annotation (unreviewed entries).

Sub-pathway: GMP from XMP (L-Gln route)
Step 1 of 1: GMP synthase (glutamine-hydrolyzing) (EC 6.3.5.2). Genes: guaA (ICJ83_11070, A0A8J6QIU8)
  XMP + L-glutamine + ATP + H2O = GMP + L-glutamate + AMP + diphosphate + 2 H(+) [RHEA:11680]
